Transport, Outer Membrane in Sphingomonas panacis DCY99
Subsystem of EMBL GEMs Sphingomonas panacis DCY99, a genome-scale metabolic model of Sphingomonas panacis DCY99. It holds 28 reactions and 16 genes.
The model file names no subsystems; reactions are grouped by the subsystem or pathway that their identifiers have in BiGG, VMH, KEGG or MetaCyc, so a group may be only a fragment of its pathway.

1. 3,4DHBZt2 (3_4DHBZt2)
   3,4-Dihydroxybenzoate [extracellular space] ⇌ 3,4-Dihydroxybenzoate [periplasm]

2. DHCINM transport via diffusion  extracellular to periplasm (34DHCINMtex)
   3,4-Dihydroxy-trans-cinnamate [extracellular space] ⇌ 3,4-Dihydroxy-trans-cinnamate [periplasm]

3. 3-methylbutanoic acid transport via diffusion (extracellular to periplasm) (3MBtex)
   3-Methylbutanoic acid [extracellular space] ⇌ 3-Methylbutanoic acid [periplasm]
   Genes: WP_069204029.1

4. 4-hydroxybenzaldehyde transport via diffusion (extracellular to periplasm) (4HBALDtex)
   4-Hydroxybenzaldehyde [extracellular space] ⇌ 4-Hydroxybenzaldehyde [periplasm]
   Genes: WP_069204029.1

5. Arsenate transporter (extracellular to periplasm) (ASO4tex)
   Arsenate [extracellular space] ⇌ Arsenate [periplasm]
   Genes: WP_069204029.1

6. Benzyl alcohol transport via diffusion (extraorganism to periplasm) (BZALCtex)
   Benzyl alcohol [periplasm] ⇌ Benzyl alcohol [extracellular space]
   Genes: WP_069204029.1

7. Benzoate transport via diffusion (extracellular to periplasm) (BZtex)
   Benzoate [extracellular space] ⇌ Benzoate [periplasm]
   Genes: WP_069204029.1

8. Fatty acid (dodecanoate) transport via facilitated irreversible diffusion (extracellular to periplasm) (DDCAtexi)
   Dodecanoate (n-C12:0) [extracellular space] → Dodecanoate (n-C12:0) [periplasm]
   Genes: WP_069207419.1

9. Ferric-dicitrate transport via ton system (extracellular) (FE3DCITtonex)
   Fe(III)dicitrate [extracellular space] + H+ [periplasm] → H+ [cytosol] + Fe(III)dicitrate [periplasm]
   Genes: (WP_069203360.1 and WP_069203361.1 and WP_069204101.1 and WP_069205482.1) or (WP_069203360.1 and WP_069203361.1 and WP_069204101.1 and WP_083224480.1)

10. Ferulate transport via diffusion  extracellular to periplasm (FERtex)
   Ferulate [extracellular space] ⇌ Ferulate [periplasm]

11. Guanine transport via diffusion (extracellular to periplasm) (GUAtex)
   Guanine [extracellular space] ⇌ Guanine [periplasm]
   Genes: WP_069204029.1

12. Hexadecanoate transport via facilitated irreversible diffusion (extracellular to periplasm) (HDCAtexi)
   Hexadecanoate (n-C16:0) [extracellular space] → Hexadecanoate (n-C16:0) [periplasm]
   Genes: WP_069207419.1

13. Hexadecenoate transport via facilitated irreversible diffusion (extracellular to periplasm) (HDCEAtexi)
   Hexadecenoate (n-C16:1) [extracellular space] → Hexadecenoate (n-C16:1) [periplasm]
   Genes: WP_069207419.1

14. 4-hydroxyphenylacetate transport via diffusion (extracellular to periplasm) (HPAtex)
   4-Hydroxyphenylacetate [extracellular space] ⇌ 4-Hydroxyphenylacetate [periplasm]
   Genes: WP_083224429.1

15. Isobutyrate transport via diffusion (extracellular to periplasm) (IBTtex)
   Isobutyrate [extracellular space] ⇌ Isobutyrate [periplasm]
   Genes: WP_069204029.1

16. Octadecanoate transport via facilitated irreversible diffusion (extracellular to periplasm) (OCDCAtexi)
   Octadecanoate (n-C18:0) [extracellular space] → Octadecanoate (n-C18:0) [periplasm]
   Genes: WP_069207419.1

17. Octadecenoate (n-C18:1) transport via facilitated irreversible diffusion (extracellular to periplasm) (OCDCEAtexi)
   Octadecenoate (n-C18:1) [extracellular space] → Octadecenoate (n-C18:1) [periplasm]
   Genes: WP_069207419.1

18. Oxalate:Formate antiporter (extracellular to periplasm) (OXFOtex)
   Oxalate [extracellular space] ⇌ Oxalate [periplasm]
   Genes: WP_069204029.1

19. Salmochelin S4 Fe III transport via ton system extracellular (SALCHS4FEtonex)
   H+ [periplasm] + Salmochelin-S4-Fe-III [extracellular space] → H+ [cytosol] + Salmochelin-S4-Fe-III [periplasm]
   Genes: (WP_069203360.1 and WP_069203361.1 and WP_069204101.1 and WP_069205689.1) or (WP_069203360.1 and WP_069203361.1 and WP_069204101.1 and WP_069205799.1) or (WP_069203360.1 and WP_069203361.1 and WP_069204101.1 and WP_069207203.1) or (WP_069203360.1 and WP_069203361.1 and WP_069204101.1 and WP_083224512.1)

20. Toluene  outer membrane porin transport (TOLtex)
   Toluene [extracellular space] ⇌ Toluene [periplasm]
   Genes: WP_069204029.1

21. Tetradecanoate transport via facilitated irreversible diffusion (extracellular to periplasm) (TTDCAtexi)
   Tetradecanoate (n-C14:0) [extracellular space] → Tetradecanoate (n-C14:0) [periplasm]
   Genes: WP_069207419.1

22. Tetradecenoate transport via facilitated irreversible diffusion (extracellular to periplasm) (TTDCEAtexi)
   Tetradecenoate (n-C14:1) [extracellular space] → Tetradecenoate (n-C14:1) [periplasm]
   Genes: WP_069207419.1

23. Vanillin transport via diffusion  extracellular to periplasm (VANLNtex)
   Vanillin [extracellular space] ⇌ Vanillin [periplasm]

24. Vanillate transport via diffusion  extracellular to periplasm (VANLTtex)
   Vanillate [extracellular space] ⇌ Vanillate [periplasm]

25. Novobiocin transport via diffusion (extracellular to periplasm) (NOVBCNtex)
   Novobiocin [extracellular space] ⇌ Novobiocin [periplasm]
   Genes: none (spontaneous)

26. Novobiocin transport via TolC system (NOVBCNtpp)
   H+ [periplasm] + Novobiocin [periplasm] → H+ [cytosol] + Novobiocin [extracellular space]
   Genes: (WP_069203708.1 and WP_069203709.1 and WP_069206622.1) or (WP_069203709.1 and WP_069205224.1 and WP_069206622.1)

27. Rifampin transport via diffusion (extracellular to periplasm) (RFAMPtex)
   Rifampin [extracellular space] ⇌ Rifampin [periplasm]
   Genes: none (spontaneous)

28. Rifampin transport via TolC system (RFAMPtpp)
   H+ [periplasm] + Rifampin [periplasm] → H+ [cytosol] + Rifampin [extracellular space]
   Genes: (WP_069203708.1 and WP_069203709.1 and WP_069206622.1) or (WP_069203709.1 and WP_069205224.1 and WP_069206622.1)

Genes: WP_069204029.1, WP_069207419.1, WP_069203360.1, WP_069203361.1, WP_069204101.1, WP_069205482.1, WP_083224480.1, WP_083224429.1, WP_069203708.1, WP_069203709.1, WP_069206622.1, WP_069205224.1, WP_069205689.1, WP_069205799.1, WP_069207203.1, WP_083224512.1